Organism: Galdieria sulphuraria
Source: MapMan bin assignment (Mercator4 X4, Ensembl Plants 39)

Preprophase microtubule organization (4):
Gasu_17000 Gasu_12980 Gasu_02730 Gasu_32010

Formation (3):
- Gasu_11680 (SNARE-interacting protein-like protein)
- Gasu_61540 (SNARE-interacting protein-like protein)
- Gasu_00160 (serine/threonine protein kinase, aurora kinase)

Phragmoplast microtubule organization (1):
- Gasu_26450 (microtubule-associated protein, RP/EB family)

MapMan bin: Cell cycle > cytokinesis
Identifier: 13.4
Parent bin: Cell cycle
Child terms with annotated genes: Cell cycle > cytokinesis > preprophase microtubule organization (4); Cell cycle > cytokinesis > cell-plate formation (3); Cell cycle > cytokinesis > phragmoplast microtubule organization (1)
